Histidine metabolism in Methanosarcina mazei S-6
Subsystem of KBase model GCF_000970205.1, a genome-scale metabolic model of Methanosarcina mazei S-6. It holds 11 reactions and 10 genes.
The model file names no subsystems; reactions are grouped by the subsystem or pathway that their identifiers have in BiGG, VMH, KEGG or MetaCyc, so a group may be only a fragment of its pathway.

1. 5-Amino-2-oxopentanoate:2-oxoglutarate aminotransferase, EC 2.6.1.9
   2-Oxoglutarate + L-histidinol-phosphate <=> L-Glutamate + imidazole acetol-phosphate  (cytosol)
   Genes: hisC

2. 1-(5-phospho-D-ribosyl)-ATP:diphosphate phospho-alpha-D-ribosyl-transferase, EC 2.4.2.17
   ATP + PRPP => PPi + H+ + Phosphoribosyl-ATP  (cytosol)
   Genes: hisG

3. Phosphoribosyl-ATP pyrophosphohydrolase, EC 3.6.1.31
   H2O + Phosphoribosyl-ATP => PPi + 2 H+ + Phosphoribosyl-AMP  (cytosol)
   Genes: hisE and hisI

4. 1-(5-phospho-D-ribosyl)-AMP 1,6-hydrolase, EC 3.5.4.19
   H2O + Phosphoribosyl-AMP <=> phosphoribosylformiminoaicar-phosphate  (cytosol)
   Genes: hisE and hisI

5. N-(5'-Phospho-D-ribosylformimino)-5-amino-1- (5''-phospho-D-ribosyl)-4-imidazolecarboxamide ketol-isomerase, EC 5.3.1.16
   H+ + phosphoribosylformiminoaicar-phosphate <=> phosphoribulosylformimino-AICAR-phosphate  (cytosol)
   Genes: hisA

6. Imidazole-glycerol-3-phosphate synthase, EC 2.4.2.-, 4.1.3.-, 4.3.2.10
   L-Glutamine + phosphoribulosylformimino-AICAR-phosphate => L-Glutamate + 2 H+ + D-erythro-imidazol-glycerol-phosphate + AICAR  (cytosol)
   Genes: hisH and hisF

7. D-erythro-1-(Imidazol-4-yl)glycerol 3-phosphate hydro-lyase, EC 4.2.1.19
   D-erythro-imidazol-glycerol-phosphate => H2O + imidazole acetol-phosphate  (cytosol)
   Genes: hisB

8. Imidazole acetaldehyde:NAD+ oxidoreductase, EC 1.2.1.3
   H2O + NAD + Imidazole acetaldehyde => NADH + 2 H+ + 4-Imidazoleacetate  (cytosol)
   Genes: MSMAS_RS06795

9. L-Histidinol-phosphate phosphohydrolase, EC 3.1.3.15
   H2O + L-histidinol-phosphate => Phosphate + L-Histidinol  (cytosol)

10. L-Histidinol:NAD+ oxidoreductase, EC 1.1.1.23
   NAD + L-Histidinol <=> NADH + H+ + L-Histidinal  (cytosol)
   Genes: hisD

11. L-Histidinal:NAD+ oxidoreductase, EC 1.1.1.23
   H2O + NAD + L-Histidinal => NADH + 2 H+ + L-Histidine  (cytosol)
   Genes: hisD